Lipoprotein biosynthesis (signal peptide cleavage) in Bythopirellula goksoeyrii

Class: Protein modification. Proteins placed by automatic annotation (unreviewed entries).

Other members. Genes: lspA (Pr1d_43460, A0A5B9QIZ3)
